One subsystem of EMBL GEMs Pseudarthrobacter phenanthrenivorans Sphe3, a genome-scale metabolic model of Pseudarthrobacter phenanthrenivorans Sphe3: 7 reactions and 7 genes.
The model file names no subsystems; reactions are grouped by the subsystem or pathway that their identifiers have in BiGG, VMH, KEGG or MetaCyc, so a group may be only a fragment of its pathway.

- Allantoin + H2O -> Allantoate + H+ in the cytosol. Allantoinase (EC 3.5.2.5), encoded by WP_013599366.1 or WP_013602565.1.
- CO2 + 5,10-Methylenetetrahydrofolate + NADH + Ammonium -> Glycine + NAD+ + 5,6,7,8-Tetrahydrofolate in the cytosol. GLYCL 2 (EC 2.1.2.10), encoded by WP_013602417.1.
- CO2 + H2O <-> Carbonic acid in the cytosol. Carboxylic acid dissociation, encoded by WP_013600329.1.
- NADH + 2 Nitric oxide + 2 O2 -> H+ + NAD+ + 2 Nitrate in the cytosol. Nitric oxide dioxygenase (EC 1.14.12.17), encoded by WP_013599870.1 or WP_013601532.1.
- 2 H+ + Nitrate + 2 Reduced ferredoxin -> H2O + Nitrite + 2 Oxidized ferredoxin in the cytosol. Ferredoxin-nitrate reductase (EC 1.7.7.2), encoded by WP_013599201.1.
- NADPH + 2 Nitric oxide + 2 O2 -> H+ + NADP+ + 2 Nitrate in the cytosol. Nitric oxide dioxygenase (EC 1.14.12.17), encoded by WP_013599870.1 or WP_013601532.1.
- 2 H+ + H2O + (-)-Ureidoglycolate -> CO2 + Glyoxylate + 2 Ammonium in the cytosol. Ureidoglycolate hydrolase (EC 3.5.3.19), no gene assigned.

Genes: WP_013599366.1, WP_013602565.1, WP_013602417.1, WP_013600329.1, WP_013599201.1, WP_013599870.1, WP_013601532.1

Subsystem: Nitrogen metabolism